Metabolic network rhea_STAAN of Staphylococcus aureus (strain N315): one group of reactions.

- o-succinylbenzoate--CoA ligase: diphosphate + AMP + 2-succinylbenzoyl-CoA <=> 2-succinylbenzoate + CoA + ATP [generic compartment 1]. Genes: SA1615
- D-alanine--[D-alanyl-carrier protein] ligase: holo-[D-alanyl-carrier protein] + D-alanine + ATP <=> D-alanyl-[D-alanyl-carrier protein] + diphosphate + AMP [generic compartment 1]. Genes: SA0793
- succinate--CoA ligase (ADP-forming): succinyl-CoA + ADP + phosphate <=> CoA + ATP + succinate [generic compartment 1]. Genes: SA1088 or SA1089
- succinate--CoA ligase (GDP-forming): GDP + succinyl-CoA + phosphate <=> GTP + CoA + succinate [generic compartment 1]. Genes: SA1088 or SA1089
- 6-carboxyhexanoate--CoA ligase: diphosphate + AMP + 6-carboxyhexanoyl-CoA <=> CoA + ATP + heptanedioate [generic compartment 1]. Genes: SA2211

Group: Ligases: forming carbon-sulfur bonds (EC 6.2)
